Target: Acsf2
Organism: Rattus norvegicus (translated from human by orthology)
Identifier: Q499N5
Protein name: Medium-chain acyl-CoA ligase ACSF2, mitochondrial

Regulation collected from pathway and interaction resources:
- Binding partners, no direction known: Arl6ip1 [HuRI, IntAct; PMID 21516116, 25416956, 31515488, 32296183]; Cmtm5 [HuRI, IntAct; PMID 21516116, 25416956, 31515488]; Coq9 [HINT, HuRI, IntAct; PMID 27499296, 32296183]